Organism: Solemya velesiana gill symbiont. Proteins placed by automatic annotation (unreviewed entries).

Member: UDP-glucose 4-epimerase (EC 5.1.3.2). Genes: BOW51_09835 (A0A1T2KSR0)
  UDP-alpha-D-glucose = UDP-alpha-D-galactose [RHEA:22168]

Pathway: galactose metabolism (carbohydrate metabolism) in Solemya velesiana gill symbiont.
